AGORA2 Bacillus licheniformis ERR2230107: Ascorbate and aldarate metabolism
Organism: Bacillus licheniformis ERR2230107
4 reactions and 3 genes.

- D-Galactarate => 5-Dehydro-4-deoxy-D-glucarate + Water in the cytosol. galactarate dehydratase (EC 4.2.1.42), encoded by ERR2230107.contigs.RAST.CDS.831. MetaNetX MNXR2498.
- 5-Dehydro-4-deoxy-D-glucarate + proton => 2,5-Dioxopentanoate + Carbon dioxide + Water in the cytosol. 5-Dehydro-4-deoxy-D-glucarate hydro-lyase (decarboxylating), irreversible, encoded by ERR2230107.contigs.RAST.CDS.826.
- D-glucarate(2-) => 5-Dehydro-4-deoxy-D-glucarate + Water in the cytosol. glucarate dehydratase (EC 4.2.1.40), encoded by ERR2230107.contigs.RAST.CDS.829. MetaNetX MNXR2675.
- D-glucarate(2-) => 2-Dehydro-3-deoxy-D-glucarate + Water in the cytosol. D-glucarate hydro-lyase (EC 4.2.1.40), encoded by ERR2230107.contigs.RAST.CDS.829. MetaNetX MNXR17798.

Genes: ERR2230107.contigs.RAST.CDS.826, ERR2230107.contigs.RAST.CDS.831, ERR2230107.contigs.RAST.CDS.829